Organism: Asparagus officinalis
Source: MapMan bin assignment (PLAZA 5.0)

Genes assigned to this bin (1):
- evm.TU.AsparagusV1_06.1100.V1.1

MapMan bin: Chromatin organisation > post-translational histone modification > histone deacetylation > HD1 histone deacetylase family > class-III histone deacetylase
Identifier: 12.3.2.1.3
Parent bin: Chromatin organisation > post-translational histone modification > histone deacetylation > HD1 histone deacetylase family
